A KEGG organism pathway
Organism: Halyomorpha halys (brown marmorated stink bug) (Eukaryotes > Animals > Insects > other Insecta)
Genes are placed on KEGG's reference pathway by orthology. The organism may not use every step.

Reactions
  1-Methylxanthine => 1-Methyluric acid. 1-Methylxanthine + H2O + Oxygen <=> 1-Methyluric acid + Hydrogen peroxide (R07942, EC 1.17.3.2). Catalysed by xanthine dehydrogenase/oxidase: 106678177, ry (106678423), 106679843, 106684762, 106685392, 106685394, 106685395, 106689827.
  1,3,7-Trimethyluric acid => 3,6,8-Trimethylallantoin. 1,3,7-Trimethyluric acid + Oxygen + 2 H2O <=> 3,6,8-Trimethylallantoin + CO2 + Hydrogen peroxide (R07981, EC 1.7.3.3). Catalysed by urate oxidase: Uro (106687253).
  1,7-Dimethylxanthine => 1,7-Dimethyluric acid. 1,7-Dimethylxanthine + Oxygen + H2O <=> 1,7-Dimethyluric acid + Hydrogen peroxide (R07977, EC 1.17.3.2). Catalysed by xanthine dehydrogenase/oxidase: 106678177, ry, 106679843, 106684762, 106685392, 106685394, 106685395, 106689827.
  Theobromine => 3,7-Dimethyluric acid. Theobromine + H2O + Oxygen <=> 3,7-Dimethyluric acid + Hydrogen peroxide (R07978, EC 1.17.3.2). Catalysed by xanthine dehydrogenase/oxidase: 106678177, ry, 106679843, 106684762, 106685392, 106685394, 106685395, 106689827.
  7-Methylxanthine => 7-Methyluric acid. 7-Methylxanthine + Oxygen + H2O <=> 7-Methyluric acid + Hydrogen peroxide (R07979, EC 1.17.3.2). Catalysed by xanthine dehydrogenase/oxidase: 106678177, ry, 106679843, 106684762, 106685392, 106685394, 106685395, 106689827.

This pathway is Caffeine metabolism - Halyomorpha halys (brown marmorated stink bug).
KEGG pathway hhal00232
Class: Metabolism > Biosynthesis of other secondary metabolites
